Protein biosynthesis > organelle translation machineries > mitochondrial ribosome > small subunit proteome > mtRPS3 component
Arabidopsis thaliana, MapMan bin assignment (Mercator4 X4, Ensembl Plants 39)

Identifier: 17.6.1.2.2
Parent bin: Protein biosynthesis > organelle translation machineries > mitochondrial ribosome > small subunit proteome

Genes assigned to this bin (1):
- YP_009243672
